# Glycerol Metabolism (SMP0443084)

Organism: Tannerella forsythia
Category: Metabolite Pathway / Metabolic
Propagated by homology from SMP0000931

## Summary
Glycerol metabolism starts with glycerol is introduced into the cytoplasm through a glycerol channel GlpF Glycerol is then phosphorylated through an ATP mediated glycerol kinase resulting in a Glycerol 3-phosphate. This compound can also be obtained through a glycerophosphodiester reacting with water through a glycerophosphoryl diester phosphodiesterase or it can also be introduced into the cytoplasm through a glycerol-3-phosphate:phosphate antiporter. Glycerol 3-phosphate is then metabolized into a dihydroxyacetone phosphate in both aerobic or anaerobic conditions. In anaerobic conditions the metabolism is done through the reaction of glycerol 3-phosphate with a menaquinone mediated by a glycerol-3-phosphate dehydrogenase protein complex. In aerobic conditions, the metabolism is done through the reaction of glycerol 3-phosphate with ubiquinone mediated by a glycerol-3-phosphate dehydrogenase [NAD(P]+]. Dihydroxyacetone phosphate is then introduced into the fructose metabolism by turning a dihydroxyacetone into an isomer through a triosephosphate isomerase resulting in a D-glyceraldehyde 3-phosphate which in turn reacts with a phosphate through a NAD dependent Glyceraldehyde 3-phosphate dehydrogenase resulting in a glyceric acid 1,3-biphosphate. This compound is desphosphorylated by a phosphoglycerate kinase resulting in a 3-phosphoglyceric acid.This compound in turn can either react with a 2,3-bisphosphoglycerate-independent phosphoglycerate mutase or a 2,3-bisphosphoglycerate-independent phosphoglycerate mutase resulting in a 2-phospho-D-glyceric acid. This compound interacts with an enolase resulting in a phosphoenolpyruvic acid and water. Phosphoenolpyruvic acid can react either through a AMP driven phosphoenoylpyruvate synthase or a ADP driven pyruvate kinase protein complex resulting in a pyruvic acid. Pyruvic acid reacts with CoA through a NAD driven pyruvate dehydrogenase complex resulting in a carbon dioxide and a Acetyl-CoA which gets incorporated into the TCA cycle pathway.

## Compounds and other labels in the diagram
2-Phospho-D-glyceric acid; 3-Phosphoglyceric acid; Acetyl-CoA; Adenosine diphosphate; Adenosine monophosphate; Adenosine triphosphate; a glycerophosphodiester; Alcohol; Calcium; Carbohydrate; Carbon dioxide; Coenzyme A; D-Glyceraldehyde 3-phosphate; Dihydroxyacetone phosphate; Disulfide ; Fructose 1,6-bisphosphate; Fructose 6-phosphate; Glyceric acid 1,3-biphosphate; Glycerol; Glycerol 3-phosphate; Hydrogen Ion; Magnesium; Menaquinol 8; menaquinone-8; NAD; NADH; Phosphate; Phosphoenolpyruvic acid; Protein; Pyridine; Pyruvic acid; Ubiquinol-1; Ubiquinone-1; Water; β-D-Glucose 6-phosphate

## Reactions among these elements
1. Dihydroxyacetone phosphate <=> D-Glyceraldehyde 3-phosphate; enzyme: Triosephosphate isomerase, triosephosphate isomerase
2. D-Glyceraldehyde 3-phosphate + NAD => Glyceric acid 1,3-biphosphate + Phosphate + NADH; enzyme: Glyceraldehyde-3-phosphate dehydrogenase
3. Glyceric acid 1,3-biphosphate + Adenosine diphosphate => Adenosine triphosphate + 3-Phosphoglyceric acid; enzyme: phosphoglycerate kinase
4. 3-Phosphoglyceric acid => 2-Phospho-D-glyceric acid; enzyme: 2,3-bisphosphoglycerate-independent phosphoglycerate mutase, phosphoglycerate mutase
5. 2-Phospho-D-glyceric acid => Phosphoenolpyruvic acid + Water; enzyme: enolase
6. Phosphoenolpyruvic acid + Adenosine diphosphate + Hydrogen Ion => Adenosine triphosphate + Pyruvic acid; enzyme: pyruvate kinase, Pyruvate kinase
7. NAD + Coenzyme A + Pyruvic acid => Acetyl-CoA + Carbon dioxide + NADH
8. Dihydroxyacetone phosphate + NADH + Hydrogen Ion <=> Glycerol 3-phosphate + NAD; enzyme: Glycerol-3-phosphate dehydrogenase
9. β-D-Glucose 6-phosphate <=> Fructose 6-phosphate; enzyme: Glucose-6-phosphate isomerase
10. Fructose 6-phosphate + Adenosine triphosphate => Fructose 1,6-bisphosphate + Hydrogen Ion + Adenosine diphosphate; enzyme: ATP-dependent 6-phosphofructokinase